# Protein biosynthesis > organelle machinery > mitochondrial ribosome biogenesis > small ribosomal subunit proteome > component uS3m

Organism: Arabidopsis thaliana
Source: MapMan bin assignment (MapMan store resource 532)

Genes assigned to this bin (1):
- rps3 (ribosomal protein S3)

Identifier: 17.6.1.3.2
Parent bin: Protein biosynthesis > organelle machinery > mitochondrial ribosome biogenesis > small ribosomal subunit proteome
